Organism: Sinorhizobium terangae. Proteins placed by automatic annotation (unreviewed entries).

Member: glucose-1-phosphate adenylyltransferase (EC 2.7.7.27). Genes: glgC (GHK62_12255, A0A6N7LE19)
  alpha-D-glucose 1-phosphate + ATP + H(+) = ADP-alpha-D-glucose + diphosphate [RHEA:12120]
Member: starch synthase (EC 2.4.1.21). Genes: glgA (GHK62_12260, A0A6N7LCE5), glgA (GHK62_16900, A0A6N7LFL0)
  [(1->4)-alpha-D-glucosyl](n) + ADP-alpha-D-glucose = [(1->4)-alpha-D-glucosyl](n+1) + ADP + H(+) [RHEA:18189]
Other members. Genes: glgB (GHK62_12250, A0A6N7LE81), glgB (GHK62_19030, A0A6N7LFU9)

Pathway: glycogen biosynthesis (glycan biosynthesis) in Sinorhizobium terangae.
